RNA polymerase - Lachnospiraceae bacterium KM106-2
KEGG pathway lbx03020
Organism: Lachnospiraceae bacterium KM106-2 (Prokaryotes > Bacteria > Clostridia > unclassified Lachnospiraceae)
Derived from the reference map by orthology, which does not show that the pathway is active here.
Class: Genetic Information Processing > Transcription

[Genes]
  lbkm_3132: DNA-directed RNA polymerase alpha subunit [K03040; EC 2.7.7.6]
  lbkm_3183: DNA-directed RNA polymerase beta subunit [K03043; EC 2.7.7.6]
  lbkm_3182: DNA-directed RNA polymerase beta' subunit [K03046; EC 2.7.7.6]
  lbkm_1727: DNA-directed RNA polymerase omega subunit [K03060; EC 2.7.7.6]
